Urate degradation in Glareola pratincola

Class: Purine metabolism. Proteins placed by automatic annotation (unreviewed entries).

Sub-pathway: (S)-allantoin from urate
Step 1 of 3: factor independent urate hydroxylase (EC 1.7.3.3). Genes: Uox (GLAPRA_R11699, A0A7L4M801)
  urate + O2 + H2O = 5-hydroxyisourate + H2O2 [RHEA:21368]
